# Riboflavin metabolism - Oceanidesulfovibrio marinus
KEGG pathway dms00740
Organism: Oceanidesulfovibrio marinus (Prokaryotes > Bacteria > Thermodesulfobacteriota > Oceanidesulfovibrio)
Projected from a reference pathway through KEGG orthologs, so not all of it need apply to this organism.
Class: Metabolism > Metabolism of cofactors and vitamins

[Riboflavin biosynthesis, plants and bacteria, GTP => riboflavin/FMN/FAD (module M00125, complete in this genome)]
1) GTP => 2,5-Diamino-6-(5-phospho-D-ribosylamino)pyrimidin-4(3H)-one. GTP + 4 H2O <=> Formate + 2,5-Diamino-6-(5-phospho-D-ribosylamino)pyrimidin-4(3H)-one + 2 Orthophosphate (R00425, EC 3.5.4.25). Catalysed by 3,4-dihydroxy 2-butanone 4-phosphate synthase / GTP cyclohydrolase II: E8L03_06640.
2) 2,5-Diamino-6-(5-phospho-D-ribosylamino)pyrimidin-4(3H)-one => 5-Amino-6-(5'-phosphoribosylamino)uracil. 2,5-Diamino-6-(5-phospho-D-ribosylamino)pyrimidin-4(3H)-one + H2O <=> 5-Amino-6-(5'-phosphoribosylamino)uracil + Ammonia (R03459, EC 3.5.4.26). Catalysed by diaminohydroxyphosphoribosylaminopyrimidine deaminase / 5-amino-6-(5-phosphoribosylamino)uracil reductase: ribD (E8L03_06630).
3) 5-Amino-6-(5'-phosphoribosylamino)uracil => 5-Amino-6-(5'-phospho-D-ribitylamino)uracil. 5-Amino-6-(5'-phospho-D-ribitylamino)uracil + NADP+ <=> 5-Amino-6-(5'-phosphoribosylamino)uracil + NADPH + H+ (R03458, EC 1.1.1.193). Catalysed by diaminohydroxyphosphoribosylaminopyrimidine deaminase / 5-amino-6-(5-phosphoribosylamino)uracil reductase: ribD.
4) 5-Amino-6-(5'-phospho-D-ribitylamino)uracil => 5-Amino-6-(1-D-ribitylamino)uracil. 5-Amino-6-(5'-phospho-D-ribitylamino)uracil + H2O <=> 5-Amino-6-(1-D-ribitylamino)uracil + Orthophosphate (R07280, EC 3.1.3.104). Catalysed by FMN hydrolase / 5-amino-6-(5-phospho-D-ribitylamino)uracil phosphatase: E8L03_15675.
5) New starting compound: D-Ribulose 5-phosphate => L-3,4-Dihydroxybutan-2-one 4-phosphate. D-Ribulose 5-phosphate <=> L-3,4-Dihydroxybutan-2-one 4-phosphate + Formate (R07281, EC 4.1.99.12). Catalysed by 3,4-dihydroxy 2-butanone 4-phosphate synthase: ribB (E8L03_16640); 3,4-dihydroxy 2-butanone 4-phosphate synthase / GTP cyclohydrolase II: E8L03_06640.
6) 5-Amino-6-(1-D-ribitylamino)uracil + L-3,4-Dihydroxybutan-2-one 4-phosphate => 6,7-Dimethyl-8-(D-ribityl)lumazine. 5-Amino-6-(1-D-ribitylamino)uracil + L-3,4-Dihydroxybutan-2-one 4-phosphate <=> 6,7-Dimethyl-8-(D-ribityl)lumazine + 2 H2O + Orthophosphate (R04457, EC 2.5.1.78). Catalysed by 6,7-dimethyl-8-ribityllumazine synthase: E8L03_06645.
7) 6,7-Dimethyl-8-(D-ribityl)lumazine => Riboflavin. 2 6,7-Dimethyl-8-(D-ribityl)lumazine <=> Riboflavin + 5-Amino-6-(1-D-ribitylamino)uracil (R00066, EC 2.5.1.9). Catalysed by riboflavin synthase: E8L03_06635.
8) Riboflavin => FMN. ATP + Riboflavin <=> ADP + FMN (R00549, EC 2.7.1.26). Catalysed by riboflavin kinase / FMN adenylyltransferase: E8L03_15245.
9) FMN => FAD. ATP + FMN <=> Diphosphate + FAD (R00161, EC 2.7.7.2). Catalysed by riboflavin kinase / FMN adenylyltransferase: E8L03_15245.

[Further reactions]
  FMN => Riboflavin. FMN + H2O <=> Riboflavin + Orthophosphate (R00548, EC 3.1.3.102). Catalysed by FMN hydrolase / 5-amino-6-(5-phospho-D-ribitylamino)uracil phosphatase: E8L03_15675.
  Dimethylallyl phosphate + Reduced FMN => Prenylated FMNH2. Dimethylallyl phosphate + Reduced FMN <=> Prenylated FMNH2 + Orthophosphate (R11225, EC 2.5.1.129). Catalysed by flavin prenyltransferase: E8L03_19455.
  Prenol => Dimethylallyl phosphate. Prenol + ATP <=> Dimethylallyl phosphate + ADP (R12897, EC 2.7.1.-). Catalysed by hydroxyethylthiazole kinase: thiM (E8L03_06505).

[Modules complete in this genome]
  Riboflavin biosynthesis, plants and bacteria, GTP => riboflavin/FMN/FAD (M00125)
